Flagellar assembly - Kitasatospora setae
KEGG pathway ksk02040
Organism: Kitasatospora setae (Prokaryotes > Bacteria > Actinomycetota > Kitasatospora)
The steps and any description are KEGG's general ones. This genome's genes are matched to them by orthology.
Class: Cellular Processes > Cell motility

Genes
- hrdA (KSE_25140): putative RNA polymerase sigma factor [K03086]
- hrdB (KSE_54060): putative RNA polymerase major sigma factor [K03086]
- whiG (KSE_52540): putative RNA polymerase sigma factor [K02405]
